Organism: Corticimicrobacter populi. Proteins placed by automatic annotation (unreviewed entries).

Sub-pathway: precorrin-2 from uroporphyrinogen III
Step 1 of 1: uroporphyrinogen-III C-methyltransferase (EC 2.1.1.107); precorrin-2 dehydrogenase (EC 1.3.1.76); sirohydrochlorin ferrochelatase (EC 4.99.1.4). Genes: cobA (DD235_01950, A0A2V1K7L2)
  uroporphyrinogen III + 2 S-adenosyl-L-methionine = precorrin-2 + 2 S-adenosyl-L-homocysteine + H(+) [RHEA:32459]
  precorrin-2 + NAD(+) = sirohydrochlorin + NADH + 2 H(+) [RHEA:15613]
  siroheme + 2 H(+) = sirohydrochlorin + Fe(2+) [RHEA:24360]

Not placed at a step:
Other members. Genes: cobA (DD235_13870, A0A2V1JY67)

Pathway: siroheme biosynthesis (porphyrin-containing compound metabolism) in Corticimicrobacter populi.
